# Starch and sucrose metabolism - Enterobacter mori
KEGG pathway emor00500
Organism: Enterobacter mori (Prokaryotes > Bacteria > Enterobacteria > Enterobacter)
Derived from the reference map by orthology, which does not show that the pathway is active here.
Class: Metabolism > Carbohydrate metabolism

Trehalose biosynthesis, D-glucose-1P => trehalose (module M00565, complete in this genome)
1) D-Glucose 1-phosphate => ADP-glucose. ATP + D-Glucose 1-phosphate <=> Diphosphate + ADP-glucose (R00948, EC 2.7.7.27). Catalysed by glucose-1-phosphate adenylyltransferase: glgC (L6Y89_20660).
2) ADP-glucose => Amylose. ADP-glucose + Amylose <=> ADP + Amylose (R02421, EC 2.4.1.21). Catalysed by starch synthase: glgA (L6Y89_20655).
3) Amylose <=> Starch (R02110, EC 2.4.1.18). Catalysed by 1,4-alpha-glucan branching enzyme: glgB (L6Y89_20670).
4) Starch => Maltodextrin. Starch + n H2O <=> (n+1) Maltodextrin (R11261, EC 3.2.1.68). Catalysed by isoamylase: glgX (L6Y89_10965).
5) Maltodextrin <=> 1-alpha-D-[(1->4)-alpha-D-Glucosyl](n-1)-alpha-D-glucopyranoside (R01824, EC 5.4.99.15). Catalysed by (1->4)-alpha-D-glucan 1-alpha-D-glucosylmutase: treY (L6Y89_10970).
6) 1-alpha-D-[(1->4)-alpha-D-Glucosyl](n-1)-alpha-D-glucopyranoside => alpha,alpha-Trehalose. 1-alpha-D-[(1->4)-alpha-D-Glucosyl](n-1)-alpha-D-glucopyranoside + H2O <=> alpha,alpha-Trehalose + Maltodextrin (R11256, EC 3.2.1.141). Catalysed by maltooligosyltrehalose trehalohydrolase: treZ (L6Y89_10975).

Glycogen degradation, glycogen => glucose-6P (module M00855, complete in this genome)
1) Starch => D-Glucose 1-phosphate. Starch + Orthophosphate <=> Amylose + D-Glucose 1-phosphate (R02111, EC 2.4.1.1). Catalysed by glycogen phosphorylase: malP (L6Y89_20620), glgP (L6Y89_20650); 4-alpha-glucanotransferase: malQ (L6Y89_20615); glycogen debranching enzyme: glgX (L6Y89_20665).
2) D-Glucose 1-phosphate <=> D-Glucose 6-phosphate (R08639, EC 5.4.2.2). Catalysed by phosphoglucomutase: pgm (L6Y89_06140).

Further reactions
- D-Glucose 1-phosphate => UDP-glucose. UTP + D-Glucose 1-phosphate <=> Diphosphate + UDP-glucose (R00289, EC 2.7.7.9). Catalysed by UTP--glucose-1-phosphate uridylyltransferase: galU (L6Y89_12190), galF (L6Y89_14215).
- D-Glucose => D-Glucose 6-phosphate. ATP + D-Glucose <=> ADP + D-Glucose 6-phosphate (R00299, EC 2.7.1.2). Catalysed by glucokinase: glk (L6Y89_15490).
- alpha,alpha-Trehalose => D-Glucose. alpha,alpha-Trehalose + H2O <=> 2 D-Glucose (R00010, EC 3.2.1.28). Catalysed by alpha,alpha-trehalase: L6Y89_12665, L6Y89_21090.
- beta-D-Glucose 1-phosphate <=> D-Glucose 6-phosphate (R11310, EC 5.4.2.6). Catalysed by beta-phosphoglucomutase: pgmB (L6Y89_11730).
- D-Glucose 6-phosphate <=> D-Fructose 6-phosphate (R00771, EC 5.3.1.9). Catalysed by glucose-6-phosphate isomerase: pgi (L6Y89_01265).
- UDP-glucose + D-Glucose 6-phosphate => alpha,alpha'-Trehalose 6-phosphate. UDP-glucose + alpha-D-Glucose 6-phosphate <=> UDP + alpha,alpha'-Trehalose 6-phosphate (R02737, EC 2.4.1.15). Catalysed by trehalose 6-phosphate synthase: otsA (L6Y89_13235).
- alpha,alpha'-Trehalose 6-phosphate => D-Glucose + D-Glucose 6-phosphate. H2O + alpha,alpha'-Trehalose 6-phosphate <=> D-Glucose + D-Glucose 6-phosphate (R00837, EC 3.2.1.122, 3.2.1.93). Catalysed by trehalose-6-phosphate hydrolase: treC (L6Y89_02385); maltose-6'-phosphate glucosidase: L6Y89_00100, L6Y89_16075.
- alpha,alpha'-Trehalose 6-phosphate => alpha,alpha-Trehalose. alpha,alpha'-Trehalose 6-phosphate + H2O <=> alpha,alpha-Trehalose + Orthophosphate (R02778, EC 3.1.3.12). Catalysed by trehalose 6-phosphate phosphatase: otsB (L6Y89_13240).
- alpha,alpha-Trehalose => alpha,alpha'-Trehalose 6-phosphate. alpha,alpha-Trehalose + Protein N(pi)-phospho-L-histidine <=> alpha,alpha'-Trehalose 6-phosphate + Protein histidine (R02780, EC 2.7.1.201). Catalysed by sugar PTS system EIIA component: crr (L6Y89_15630); trehalose PTS system EIIBC or EIIBCA component: treB (L6Y89_02390).
- Cellobiose => D-Glucose. Cellobiose + H2O <=> 2 D-Glucose (R00306, EC 3.2.1.21). Catalysed by beta-glucosidase: bglX (L6Y89_14620).
- Cellobiose => 6-Phospho-beta-D-glucosyl-(1,4)-D-glucose. Protein N(pi)-phospho-L-histidine + Cellobiose <=> Protein histidine + 6-Phospho-beta-D-glucosyl-(1,4)-D-glucose (R11172, EC 2.7.1.205). Catalysed by cellobiose PTS system EIIA component: L6Y89_00230, L6Y89_01095, chbA (L6Y89_08755); cellobiose PTS system EIIB component: L6Y89_00245, L6Y89_01100, chbB (L6Y89_08745), L6Y89_10230; cellobiose PTS system EIIC component: L6Y89_00240, L6Y89_02950, L6Y89_06785, chbC (L6Y89_08750), celB (L6Y89_15815), L6Y89_17535.
- 6-Phospho-beta-D-glucosyl-(1,4)-D-glucose => D-Glucose 6-phosphate + D-Glucose. 6-Phospho-beta-D-glucosyl-(1,4)-D-glucose + H2O <=> D-Glucose + D-Glucose 6-phosphate (R00839, EC 3.2.1.86). Catalysed by 6-phospho-beta-glucosidase: L6Y89_08765; 6-phospho-beta-glucosidase: L6Y89_00235, L6Y89_06780, ascB (L6Y89_14660), L6Y89_15845, L6Y89_17000, L6Y89_17530, bglA (L6Y89_17855), ascB (L6Y89_22485).
- Cellodextrin => Cellobiose + D-Glucose. Cellodextrin + (n-2) H2O <=> (n-2) D-Glucose + Cellobiose (R02887, EC 3.2.1.21). Catalysed by beta-glucosidase: bglX.
- Starch <=> Dextrin + Maltose (R02112, EC 3.2.1.1). Catalysed by alpha-amylase: amyA (L6Y89_13430), L6Y89_21345; maltose alpha-D-glucosyltransferase / alpha-amylase: L6Y89_17690.
- Maltose => D-Glucose. Maltose + H2O <=> 2 D-Glucose (R00028, EC 3.2.1.20). Catalysed by alpha-glucosidase: malZ (L6Y89_04615), L6Y89_06805.
- Maltose <=> alpha,alpha-Trehalose (R01557, EC 5.4.99.16). Catalysed by maltose alpha-D-glucosyltransferase / alpha-amylase: L6Y89_17690.
- Maltose => Maltose 6'-phosphate. Protein N(pi)-phospho-L-histidine + Maltose <=> Protein histidine + Maltose 6'-phosphate (R04111, EC 2.7.1.208). Catalysed by alpha-glucoside PTS system EIICB component: L6Y89_00095; sugar PTS system EIIA component: crr; maltose/glucose PTS system EIICB component: malX (L6Y89_09440), L6Y89_16070, L6Y89_17255.
- Maltose 6'-phosphate => D-Glucose + D-Glucose 6-phosphate. H2O + Maltose 6'-phosphate <=> D-Glucose + D-Glucose 6-phosphate (R00838, EC 3.2.1.122). Catalysed by maltose-6'-phosphate glucosidase: L6Y89_00100, L6Y89_16075.
- Maltose => D-Glucose + Amylose. Amylose + n D-Glucose <=> n Maltose (R05196, EC 2.4.1.25). Catalysed by 4-alpha-glucanotransferase: malQ.
- Maltodextrin => Maltose. Maltodextrin + H2O <=> Maltose (R11262, EC 3.2.1.1). Catalysed by alpha-amylase: amyA, L6Y89_21345; maltose alpha-D-glucosyltransferase / alpha-amylase: L6Y89_17690.
- Sucrose => D-Glucose + D-Fructose. Sucrose + H2O <=> D-Fructose + D-Glucose (R00801, EC 3.2.1.20, 3.2.1.26). Catalysed by alpha-glucosidase: malZ, L6Y89_06805; beta-fructofuranosidase: L6Y89_11050.
- D-Fructose => D-Fructose 6-phosphate. ATP + D-Fructose <=> ADP + D-Fructose 6-phosphate (R00760, EC 2.7.1.4). Catalysed by fructokinase: mak (L6Y89_04580), L6Y89_11065.
- Sucrose => Sucrose 6-phosphate. Sucrose + Protein N(pi)-phospho-L-histidine <=> Sucrose 6-phosphate + Protein histidine (R00811, EC 2.7.1.211). Catalysed by sucrose PTS system EIIBCA or EIIBC component: L6Y89_11055, L6Y89_16225.
- Sucrose 6-phosphate => D-Fructose + D-Glucose 6-phosphate. Sucrose 6-phosphate + H2O <=> D-Fructose + D-Glucose 6-phosphate (R03921, EC 3.2.1.26). Catalysed by beta-fructofuranosidase: L6Y89_11050.
- UDP-glucose => Cellulose. UDP-glucose + Cellulose <=> UDP + Cellulose (R02889, EC 2.4.1.12). Catalysed by cellulose synthase (UDP-forming): bcsA (L6Y89_21180).
- beta-D-Glucoside => D-Glucose. beta-D-Glucoside + H2O <=> D-Glucose + ROH (R03527, EC 3.2.1.21). Catalysed by beta-glucosidase: bglX.

Modules complete in this genome
- Trehalose biosynthesis, D-glucose-1P => trehalose (M00565)
- Glycogen degradation, glycogen => glucose-6P (M00855)
- Glycogen biosynthesis, glucose-1P => glycogen/starch (M00854)
